Regulon: LOC_Os06g49040 targets
Species: Oryza sativa Japonica Group
Database: PlantRegMap
Family: G2-like
Method: promoter motif matches that lie in conserved elements or pass the FunTFBS conservation filter

Targets with a functional binding site (FunTFBS) (12):
LOC_Os07g41790, LOC_Os04g09740, LOC_Os01g73260, LOC_Os07g25150, LOC_Os11g34770, LOC_Os08g01380, LOC_Os06g04240, LOC_Os02g09640, LOC_Os10g35550, LOC_Os11g01740, LOC_Os09g07620, LOC_Os03g08630

Targets with a motif in a conserved element (93):
ChrSy.fgenesh.gene.37, LOC_Os01g04814, LOC_Os01g09480, LOC_Os01g15630, LOC_Os01g18660, LOC_Os01g22670, LOC_Os01g23960, LOC_Os01g32160, LOC_Os01g34430, LOC_Os01g43550, LOC_Os01g45630, LOC_Os01g50616, LOC_Os01g51780, LOC_Os01g54620, LOC_Os01g73940, LOC_Os02g02010, LOC_Os02g09320, LOC_Os02g09520, LOC_Os02g21650, LOC_Os02g26550, LOC_Os02g30660, LOC_Os02g34120, LOC_Os02g42580, LOC_Os02g44642, LOC_Os02g48470,
LOC_Os02g49560, LOC_Os02g53835, LOC_Os03g10040, LOC_Os03g20870, LOC_Os03g29440, LOC_Os03g40830, LOC_Os03g55650, LOC_Os03g56630, LOC_Os03g58840, LOC_Os03g58870, LOC_Os04g16804, LOC_Os04g17010, LOC_Os04g34020, LOC_Os04g39430, LOC_Os04g42800, LOC_Os04g56920, LOC_Os05g04210, LOC_Os05g14150, LOC_Os05g20620, LOC_Os05g22868, LOC_Os05g25870, LOC_Os05g34325, LOC_Os05g37600, LOC_Os05g40190, LOC_Os05g40212,
LOC_Os05g41630, LOC_Os06g01370, LOC_Os06g02460, LOC_Os06g11960, LOC_Os06g21010, LOC_Os06g44050, LOC_Os06g48520, LOC_Os07g07050, LOC_Os07g10190, LOC_Os07g25006, LOC_Os07g26340, LOC_Os07g37990, LOC_Os08g06320, LOC_Os08g13650, LOC_Os08g15252, LOC_Os08g21760, LOC_Os08g21810, LOC_Os08g27810, LOC_Os08g34700, LOC_Os08g37500, LOC_Os09g07020, LOC_Os09g17830, LOC_Os09g24490, LOC_Os09g26860, LOC_Os09g38440,
LOC_Os10g08790, LOC_Os10g14080, LOC_Os10g21366, LOC_Os10g21810, LOC_Os10g42650, LOC_Os11g13550, LOC_Os11g28310, LOC_Os11g31930, LOC_Os11g34450, LOC_Os12g10020, LOC_Os12g25440, LOC_Os12g38460, LOC_Os12g38800, LOC_Os12g38920, LOC_Os12g39070, LOC_Os12g39220, LOC_Os12g40840, LOC_Os12g41160
